A KEGG organism pathway
Organism: Virgibacillus necropolis (Prokaryotes > Bacteria > Bacilli > Virgibacillus)
Projected from a reference pathway through KEGG orthologs, so not all of it need apply to this organism.

Reactions:
- 3-Hydroxy-3-(4-methylpent-3-en-1-yl)glutaryl-CoA => 7-Methyl-3-oxo-6-octenoyl-CoA. 3-Hydroxy-3-(4-methylpent-3-en-1-yl)glutaryl-CoA <=> 7-Methyl-3-oxo-6-octenoyl-CoA + Acetate (R08090, EC 4.1.3.4). Catalysed by hydroxymethylglutaryl-CoA lyase: CFK40_05495, CFK40_11540.
- 7-Methyl-3-oxo-6-octenoyl-CoA => 5-Methylhex-4-enoyl-CoA. 7-Methyl-3-oxo-6-octenoyl-CoA + CoA <=> 5-Methylhex-4-enoyl-CoA + Acetyl-CoA (R08091, EC 2.3.1.16). Catalysed by acetyl-CoA acyltransferase: CFK40_07275, CFK40_15005.
- 5-Methyl-3-oxo-4-hexenoyl-CoA => 3-Methylcrotonyl-CoA. 5-Methyl-3-oxo-4-hexenoyl-CoA + CoA <=> 3-Methylcrotonyl-CoA + Acetyl-CoA (R08095, EC 2.3.1.16). Catalysed by acetyl-CoA acyltransferase: CFK40_07275, CFK40_15005.

This pathway is Pinene, camphor and geraniol degradation - Virgibacillus necropolis.
KEGG pathway vne00907
Class: Metabolism > Metabolism of terpenoids and polyketides
